Organism: Mus musculus
Source: Rat Genome Database disease ontology annotations
Evidence codes: ISO sequence orthology

Genes annotated directly (2):
- Nfkb1 (nuclear factor of kappa light polypeptide gene enhancer in B cells 1, p105): ISO from OMIM; ISO from ClinVar PMID:16199547
- Nfkbid (nuclear factor of kappa light polypeptide gene enhancer in B cells inhibitor, delta): ISO from ClinVar

Disease: common variable immunodeficiency 12
A common variable immunodeficiency that is characterized by recurrent infections and associated with hypogammaglobulinemia and that has material basis in heterozygous mutation in the NFKB1 gene on chromosome 4q24.
Identifier: DOID:0081154
Synonyms: CVID12; NFKB1 deficiency; NFKB1-RELATED CONDITION; NFKB1-RELATED DISORDERS
Parent terms: is a autosomal dominant disease; is a common variable immunodeficiency
